# Biosynthesis of siderophore group nonribosomal peptides - Stutzerimonas degradans
KEGG pathway sdeg01053
Organism: Stutzerimonas degradans (Prokaryotes > Bacteria > other Gammaproteobacteria > Stutzerimonas)
Genes are placed on KEGG's reference pathway by orthology. The organism may not use every step.
Class: Metabolism > Metabolism of terpenoids and polyketides

## Reactions
  Chorismate <=> Isochorismate (R01717, EC 5.4.4.2). Catalysed by isochorismate synthase: GOM96_16135.
  Isochorismate => (2S,3S)-2,3-Dihydro-2,3-dihydroxybenzoate. Isochorismate + H2O <=> (2S,3S)-2,3-Dihydro-2,3-dihydroxybenzoate + Pyruvate (R03037, EC 3.3.2.1). Catalysed by bifunctional isochorismate lyase / aryl carrier protein: GOM96_16145.
  (2S,3S)-2,3-Dihydro-2,3-dihydroxybenzoate => 2,3-Dihydroxybenzoate. (2S,3S)-2,3-Dihydro-2,3-dihydroxybenzoate + NAD+ <=> 2,3-Dihydroxybenzoate + NADH + H+ (R01505, EC 1.3.1.28). Catalysed by 2,3-dihydro-2,3-dihydroxybenzoate dehydrogenase: dhbA (GOM96_16155).
  2,3-Dihydroxybenzoate => Enterochelin. 6 ATP + 3 2,3-Dihydroxybenzoate + 3 L-Serine <=> Enterochelin + 6 AMP + 6 Diphosphate (R07644, EC 6.3.2.14). Catalysed by bifunctional isochorismate lyase / aryl carrier protein: GOM96_16145; enterobactin synthetase component D / holo-[acyl-carrier protein] synthase: GOM96_03970; 2,3-dihydroxybenzoate---[aryl-carrier protein] ligase: entE (GOM96_16140).
